A KEGG organism pathway
Organism: Providencia zhijiangensis (Prokaryotes > Bacteria > Enterobacteria > Providencia)
The steps and any description are KEGG's general ones. This genome's genes are matched to them by orthology.
Only part of this genome's gene assignments is listed here.

[Reactions]
  Phenylacetaldehyde => Phenylacetic acid. Phenylacetaldehyde + NAD+ + H2O <=> Phenylacetic acid + NADH + H+ (R02536, EC 1.2.1.39). Catalysed by phenylacetaldehyde dehydrogenase: QS795_002565.

The pathway described above: Styrene degradation - Providencia zhijiangensis
KEGG pathway pzj00643
Class: Metabolism > Xenobiotics biodegradation and metabolism
